# Purine metabolism - Candidatus Nitrosomarinus catalinensis
KEGG pathway nct00230
Organism: Candidatus Nitrosomarinus catalinensis (Prokaryotes > Archaea > Nitrososphaerota > Nitrosomarinus)
Genes are placed on KEGG's reference pathway by orthology. The organism may not use every step.
Class: Metabolism > Nucleotide metabolism

## Adenine ribonucleotide biosynthesis, IMP => ADP,ATP (module M00049, complete in this genome)
1) IMP => N6-(1,2-Dicarboxyethyl)-AMP. GTP + IMP + L-Aspartate <=> GDP + Orthophosphate + N6-(1,2-Dicarboxyethyl)-AMP (R01135, EC 6.3.4.4). Catalysed by adenylosuccinate synthase: purA (NMSP_0325).
2) N6-(1,2-Dicarboxyethyl)-AMP => AMP. N6-(1,2-Dicarboxyethyl)-AMP <=> Fumarate + AMP (R01083, EC 4.3.2.2). Catalysed by adenylosuccinate lyase: NMSP_0295.
3) AMP <=> ADP. ATP + AMP <=> 2 ADP (R00127, EC 2.7.4.3). Catalysed by adenylate kinase: adkA (NMSP_1322); adenylate kinase: NMSP_0226.
4) ADP <=> ATP. ATP + NDP <=> ADP + Nucleoside triphosphate (R00331, EC 2.7.4.6). Catalysed by nucleoside-diphosphate kinase: ndk (NMSP_1486).

## De novo purine biosynthesis, PRPP + glutamine => IMP (module M00048, partly present)
1) 5-Phospho-alpha-D-ribose 1-diphosphate + L-Glutamine => 5-Phosphoribosylamine. 5-Phosphoribosylamine + Diphosphate + L-Glutamate <=> L-Glutamine + 5-Phospho-alpha-D-ribose 1-diphosphate + H2O (R01072, EC 2.4.2.14). Catalysed by amidophosphoribosyltransferase: glmS_1 (NMSP_0738).
2) 5-Phosphoribosylamine => 5'-Phosphoribosylglycinamide. ATP + 5-Phosphoribosylamine + Glycine <=> ADP + Orthophosphate + 5'-Phosphoribosylglycinamide (R04144, EC 6.3.4.13). Catalysed by phosphoribosylamine---glycine ligase: NMSP_0503.
3) 5'-Phosphoribosylglycinamide => 5'-Phosphoribosyl-N-formylglycinamide. 10-Formyltetrahydrofolate + 5'-Phosphoribosylglycinamide <=> Tetrahydrofolate + 5'-Phosphoribosyl-N-formylglycinamide (R04325, EC 2.1.2.2). Catalysed by phosphoribosylglycinamide formyltransferase 1: NMSP_0508.
4) 5'-Phosphoribosyl-N-formylglycinamide => 2-(Formamido)-N1-(5'-phosphoribosyl)acetamidine. ATP + 5'-Phosphoribosyl-N-formylglycinamide + L-Glutamine + H2O <=> ADP + Orthophosphate + 2-(Formamido)-N1-(5'-phosphoribosyl)acetamidine + L-Glutamate (R04463, EC 6.3.5.3). Catalysed by phosphoribosylformylglycinamidine synthase subunit PurS: NMSP_0734; phosphoribosylformylglycinamidine synthase subunit PurQ / glutaminase: pfpI (NMSP_0736); phosphoribosylformylglycinamidine synthase subunit PurL: NMSP_0737.
5) 2-(Formamido)-N1-(5'-phosphoribosyl)acetamidine => Aminoimidazole ribotide. ATP + 2-(Formamido)-N1-(5'-phosphoribosyl)acetamidine <=> ADP + Orthophosphate + Aminoimidazole ribotide (R04208, EC 6.3.3.1). Catalysed by phosphoribosylformylglycinamidine cyclo-ligase: NMSP_1089.
6) Aminoimidazole ribotide => 5-Carboxyamino-1-(5-phospho-D-ribosyl)imidazole. ATP + Aminoimidazole ribotide + HCO3- <=> ADP + Orthophosphate + 5-Carboxyamino-1-(5-phospho-D-ribosyl)imidazole (R07404, EC 6.3.4.18). Catalysed by 5-(carboxyamino)imidazole ribonucleotide synthase: purT (NMSP_0806).
7) 5-Carboxyamino-1-(5-phospho-D-ribosyl)imidazole <=> 1-(5-Phospho-D-ribosyl)-5-amino-4-imidazolecarboxylate (R07405, EC 5.4.99.18). Catalysed by 5-(carboxyamino)imidazole ribonucleotide mutase: purE (NMSP_1182).
8) 1-(5-Phospho-D-ribosyl)-5-amino-4-imidazolecarboxylate <=> 1-(5'-Phosphoribosyl)-5-amino-4-(N-succinocarboxamide)-imidazole. ATP + 1-(5-Phospho-D-ribosyl)-5-amino-4-imidazolecarboxylate + L-Aspartate <=> ADP + Orthophosphate + 1-(5'-Phosphoribosyl)-5-amino-4-(N-succinocarboxamide)-imidazole (R04591, EC 6.3.2.6). Catalysed by phosphoribosylaminoimidazole-succinocarboxamide synthase: purC (NMSP_0740).
9) 1-(5'-Phosphoribosyl)-5-amino-4-(N-succinocarboxamide)-imidazole <=> 1-(5'-Phosphoribosyl)-5-amino-4-imidazolecarboxamide. 1-(5'-Phosphoribosyl)-5-amino-4-(N-succinocarboxamide)-imidazole <=> Fumarate + 1-(5'-Phosphoribosyl)-5-amino-4-imidazolecarboxamide (R04559, EC 4.3.2.2). Catalysed by adenylosuccinate lyase: NMSP_0295.
10) 1-(5'-Phosphoribosyl)-5-amino-4-imidazolecarboxamide => 1-(5'-Phosphoribosyl)-5-formamido-4-imidazolecarboxamide. Formate + ATP + 1-(5'-Phosphoribosyl)-5-amino-4-imidazolecarboxamide <=> ADP + Orthophosphate + 1-(5'-Phosphoribosyl)-5-formamido-4-imidazolecarboxamide (R06975, EC 6.3.4.23). Catalysed by 5-formaminoimidazole-4-carboxamide-1-(beta)-D-ribofuranosyl 5'-monophosphate synthetase: purP_1 (NMSP_0725), purP_2 (NMSP_0856).
11) 1-(5'-Phosphoribosyl)-5-formamido-4-imidazolecarboxamide <=> IMP. Reaction R01127. No gene is listed for this step.

## Guanine ribonucleotide biosynthesis, IMP => GDP,GTP (module M00050, partly present)
1) IMP => Xanthosine 5'-phosphate. IMP + NAD+ + H2O <=> Xanthosine 5'-phosphate + NADH + H+ (R01130, EC 1.1.1.205). Catalysed by IMP dehydrogenase: guaB_1 (NMSP_0190).
2) Xanthosine 5'-phosphate => GMP. ATP + Xanthosine 5'-phosphate + Ammonia <=> AMP + Diphosphate + GMP (R01230, EC 6.3.5.2). Catalysed by GMP synthase (glutamine-hydrolysing): guaAA_1 (NMSP_0070), guaAB (NMSP_0186). Alternatively: ATP + Xanthosine 5'-phosphate + L-Glutamine + H2O <=> AMP + Diphosphate + GMP + L-Glutamate (R01231, EC 6.3.5.2). Catalysed by GMP synthase (glutamine-hydrolysing): guaAA_1, guaAB.
3) GMP <=> GDP. Reaction R00332. No gene is listed for this step.
4) GDP <=> GTP. ATP + GDP <=> ADP + GTP (R00330, EC 2.7.4.6). Catalysed by nucleoside-diphosphate kinase: ndk.

## Deoxyribonucleotide biosynthesis, ADP/GDP/CDP/UDP => dATP/dGTP/dCTP/dUTP (module M00053, partly present)
1) ADP => dADP. dADP + Thioredoxin disulfide + H2O <=> Thioredoxin + ADP (R02017, EC 1.17.4.1). Catalysed by ribonucleoside-diphosphate reductase alpha chain: NMSP_1570.
2) dADP <=> dATP. ATP + dADP <=> ADP + dATP (R01137, EC 2.7.4.6). Catalysed by nucleoside-diphosphate kinase: ndk.
3) New starting compound: GDP => dGDP. dGDP + Thioredoxin disulfide + H2O <=> GDP + Thioredoxin (R02019, EC 1.17.4.1). Catalysed by ribonucleoside-diphosphate reductase alpha chain: NMSP_1570.
4) dGDP <=> dGTP. ATP + dGDP <=> ADP + dGTP (R01857, EC 2.7.4.6). Catalysed by nucleoside-diphosphate kinase: ndk.
5) New starting compound: CDP => dCDP. dCDP + Thioredoxin disulfide + H2O <=> Thioredoxin + CDP (R02024, EC 1.17.4.1). Catalysed by ribonucleoside-diphosphate reductase alpha chain: NMSP_1570.
6) dCDP => dCTP. ATP + dCDP <=> ADP + dCTP (R02326, EC 2.7.4.6). Catalysed by nucleoside-diphosphate kinase: ndk.
7) New starting compound: UDP => dUDP. dUDP + Thioredoxin disulfide + H2O <=> Thioredoxin + UDP (R02018, EC 1.17.4.1). Catalysed by ribonucleoside-diphosphate reductase alpha chain: NMSP_1570.
8) dUDP => dUTP. ATP + dUDP <=> ADP + dUTP (R02331, EC 2.7.4.6). Catalysed by nucleoside-diphosphate kinase: ndk.

## Further reactions
  D-Ribose 5-phosphate => 5-Phospho-alpha-D-ribose 1-diphosphate. ATP + D-Ribose 5-phosphate <=> AMP + 5-Phospho-alpha-D-ribose 1-diphosphate (R01049, EC 2.7.6.1). Catalysed by ribose-phosphate pyrophosphokinase: prs (NMSP_1691).
  1-(5'-Phosphoribosyl)-5-amino-4-imidazolecarboxamide <=> 5-Amino-4-imidazolecarboxyamide. 1-(5'-Phosphoribosyl)-5-amino-4-imidazolecarboxamide + Diphosphate <=> 5-Amino-4-imidazolecarboxyamide + 5-Phospho-alpha-D-ribose 1-diphosphate (R04378, EC 2.4.2.7). Catalysed by adenine phosphoribosyltransferase: hpt (NMSP_0345).
  Adenine => Hypoxanthine. Adenine + H2O <=> Hypoxanthine + Ammonia (R01244, EC 3.5.4.2). Catalysed by adenine deaminase: NMSP_0181.
  dAMP <=> dADP. ATP + dAMP <=> ADP + dADP (R01547, EC 2.7.4.3). Catalysed by adenylate kinase: adkA; adenylate kinase: NMSP_0226.
  AMP <=> Adenine. AMP + Diphosphate <=> Adenine + 5-Phospho-alpha-D-ribose 1-diphosphate (R00190, EC 2.4.2.7). Catalysed by adenine phosphoribosyltransferase: hpt.
  Urea => HCO3- + Ammonia. Urea + 2 H2O <=> HCO3- + 2 Ammonia (R13420, EC 3.5.1.5). Catalysed by urease subunit alpha: NMSP_0018; urease subunit beta: ureB (NMSP_0017); urease subunit gamma: ureA (NMSP_0016).
  P1,P4-Bis(5'-adenosyl)tetraphosphate => ATP. P1,P4-Bis(5'-adenosyl)tetraphosphate + H2O <=> ATP + AMP (R00184, EC 3.6.1.17). Catalysed by bis(5'-nucleosidyl)-tetraphosphatase: NMSP_0328.
  ATP => 3',5'-Cyclic AMP. ATP <=> 3',5'-Cyclic AMP + Diphosphate (R00089, EC 4.6.1.1). Catalysed by adenylate cyclase: NMSP_0813.
  ATP => dATP. ATP + Formate <=> dATP + CO2 + H2O (R11634, EC 1.1.98.6). Catalysed by ribonucleoside-triphosphate reductase (formate): NMSP_1571.
  dGTP => dGMP. dGTP + H2O <=> dGMP + Diphosphate (R01855, EC 3.6.1.-). Catalysed by XTP/dITP diphosphohydrolase: NMSP_0231.
  N6-Succino-2-amino-2'-deoxyadenylate => dZMP. N6-Succino-2-amino-2'-deoxyadenylate <=> dZMP + Fumarate (R12851, EC 4.3.2.2). Catalysed by adenylosuccinate lyase: NMSP_0295.
  dZDP => dZTP. dZDP + ATP <=> dZTP + ADP (R12853, EC 2.7.4.6). Catalysed by nucleoside-diphosphate kinase: ndk.
  Guanosine 3',5'-bis(diphosphate) <=> GDP. Guanosine 3',5'-bis(diphosphate) + H2O <=> GDP + Diphosphate (R00336, EC 3.1.7.2). Catalysed by guanosine-3',5'-bis(diphosphate) 3'-pyrophosphohydrolase: NMSP_1074.
  GTP => 3',5'-Cyclic GMP. GTP <=> 3',5'-Cyclic GMP + Diphosphate (R00434, EC 4.6.1.1). Catalysed by adenylate cyclase: NMSP_0813.
  GTP => P1,P4-Bis(5'-guanosyl) tetraphosphate. P1,P4-Bis(5'-guanosyl) tetraphosphate + H2O <=> GTP + GMP (R01232, EC 3.6.1.17). Catalysed by bis(5'-nucleosidyl)-tetraphosphatase: NMSP_0328.
  GTP => dGTP. GTP + Formate <=> dGTP + CO2 + H2O (R11633, EC 1.1.98.6). Catalysed by ribonucleoside-triphosphate reductase (formate): NMSP_1571.
  IDP <=> ITP. ATP + IDP <=> ADP + ITP (R00722, EC 2.7.4.6). Catalysed by nucleoside-diphosphate kinase: ndk.
  ITP => IMP. ITP + H2O <=> IMP + Diphosphate (R00720, EC 3.6.1.66). Catalysed by XTP/dITP diphosphohydrolase: NMSP_0231.
  ADP-ribose => D-Ribose 5-phosphate. ADP-ribose + H2O <=> AMP + D-Ribose 5-phosphate (R01054, EC 3.6.1.13, 3.6.1.-). Catalysed by ADP-ribose diphosphatase: NMSP_1632.
  alpha-D-Ribose 1-phosphate <=> D-Ribose 5-phosphate (R01057, EC 5.4.2.2). Catalysed by phosphomannomutase / phosphoglucomutase: glmM_2 (NMSP_1490).
  P1,P4-Bis(5'-xanthosyl) tetraphosphate => XTP. P1,P4-Bis(5'-xanthosyl) tetraphosphate + H2O <=> XTP + Xanthosine 5'-phosphate (R02805, EC 3.6.1.17). Catalysed by bis(5'-nucleosidyl)-tetraphosphatase: NMSP_0328.
  XTP => Xanthosine 5'-phosphate. XTP + H2O <=> Xanthosine 5'-phosphate + Diphosphate (R02720, EC 3.6.1.66). Catalysed by XTP/dITP diphosphohydrolase: NMSP_0231.
  dIDP <=> dITP. ATP + dIDP <=> ADP + dITP (R03530, EC 2.7.4.6). Catalysed by nucleoside-diphosphate kinase: ndk.
  dITP => 2'-Deoxyinosine 5'-phosphate. dITP + H2O <=> 2'-Deoxyinosine 5'-phosphate + Diphosphate (R03531, EC 3.6.1.66). Catalysed by XTP/dITP diphosphohydrolase: NMSP_0231.
  Sulfate => Adenylyl sulfate. ATP + Sulfate <=> Diphosphate + Adenylyl sulfate (R00529, EC 2.7.7.4). Catalysed by sulfate adenylyltransferase: NMSP_0052.
  Adenylyl sulfate => 3'-Phosphoadenylyl sulfate. ATP + Adenylyl sulfate <=> ADP + 3'-Phosphoadenylyl sulfate (R00509, EC 2.7.1.25). Catalysed by adenylylsulfate kinase: cysC (NMSP_0028).

## Modules complete in this genome
  Adenine ribonucleotide biosynthesis, IMP => ADP,ATP (M00049)
  PRPP biosynthesis, ribose-5P => PRPP (M00005)
